7-cyano-7-deazaguanine biosynthesis in Sphingomonas rubra

Class: Purine metabolism. Proteins placed by automatic annotation (unreviewed entries).

Member: 7-carboxy-7-deazaguanine synthase (EC 4.3.99.3). Genes: queE (SAMN04488241_111151, A0A1I5UFW9)
  6-carboxy-5,6,7,8-tetrahydropterin + H(+) = 7-carboxy-7-carbaguanine + NH4(+) [RHEA:27974]
Member: 7-cyano-7-deazaguanine synthase (EC 6.3.4.20). Genes: queC (SAMN04488241_111152, A0A1I5UFX3)
  7-carboxy-7-carbaguanine + NH4(+) + 2 ATP = 7-cyano-7-carbaguanine + 2 AMP + 2 diphosphate + 2 H(+) [RHEA:27982]
